Aromatic Compound degradation in Streptobacillus moniliformis DSM 12112
Subsystem of EMBL GEMs Streptobacillus moniliformis DSM 12112, a genome-scale metabolic model of Streptobacillus moniliformis DSM 12112. It holds 5 reactions and 1 gene.
The model file names no subsystems; reactions are grouped by the subsystem or pathway that their identifiers have in BiGG, VMH, KEGG or MetaCyc, so a group may be only a fragment of its pathway.

1. Benzoylsuccinyl-CoA thiolase (BSCT)
   Coenzyme A + 4 H+ + O-Succinylbenzoyl-CoA <=> Succinyl-CoA + Benzoyl-CoA  (cytosol)

2. Succinyl:benzoate CoA transferase (SUCBZT1)
   4 H+ + Succinyl-CoA + Benzoate <=> Succinate + Benzoyl-CoA  (cytosol)

3. Benzyl alcohol dehydrogenase (BZALDH), EC 1.1.1.90
   Nicotinamide adenine dinucleotide + Benzyl alcohol <=> H+ + Nicotinamide adenine dinucleotide - reduced + Benzaldehyde  (cytosol)

4. Benzaldehyde dehydrogenase (BZDH), EC 1.2.1.29
   H2O + Nicotinamide adenine dinucleotide + Benzaldehyde => 2 H+ + Nicotinamide adenine dinucleotide - reduced + Benzoate  (cytosol)
   Genes: SMON_RS04080

5. VNDH 2 (VNDH_2), EC 1.2.1.64
   H2O + Nicotinamide adenine dinucleotide + 4-Hydroxybenzaldehyde => 4-Hydroxybenzoate + 2 H+ + Nicotinamide adenine dinucleotide - reduced  (cytosol)
   Genes: SMON_RS04080